L-methionine biosynthesis via de novo pathway in Citrobacter koseri ATCC BAA-895

Class: Amino-acid biosynthesis. Proteins placed by automatic annotation (unreviewed entries).

Sub-pathway: L-homoserine from L-aspartate
Step 1 of 3: aspartate kinase (EC 2.7.2.4). Genes: CKO_03894 (A8ANA7)
  L-aspartate + ATP = 4-phospho-L-aspartate + ADP [RHEA:23776]
Step 1 of 3: aspartate kinase (EC 2.7.2.4); homoserine dehydrogenase (EC 1.1.1.3). Genes: CKO_03054 (A8AKY2), CKO_03385 (A8ALV5)
  L-aspartate + ATP = 4-phospho-L-aspartate + ADP [RHEA:23776]
  L-homoserine + NAD(+) = L-aspartate 4-semialdehyde + NADH + H(+) [RHEA:15757]
  L-homoserine + NADP(+) = L-aspartate 4-semialdehyde + NADPH + H(+) [RHEA:15761]
Step 2 of 3: aspartate-semialdehyde dehydrogenase (EC 1.2.1.11). Genes: asd (CKO_04853, A8AQY4)
  L-aspartate 4-semialdehyde + phosphate + NADP(+) = 4-phospho-L-aspartate + NADPH + H(+) [RHEA:24284]

Sub-pathway: L-methionine from L-homocysteine (MetH route)
Step 1 of 1: methionine synthase (EC 2.1.1.13). Genes: CKO_03902 (A8ANB5)
  (6S)-5-methyl-5,6,7,8-tetrahydrofolate + L-homocysteine = (6S)-5,6,7,8-tetrahydrofolate + L-methionine [RHEA:11172]
